Phytohormone action > abscisic acid
Zoysia japonica ssp. nagirizaki, MapMan bin assignment (PLAZA 5.0)

Identifier: 11.1
Parent bin: Phytohormone action
Child terms with annotated genes: Phytohormone action > abscisic acid > biosynthesis (15); Phytohormone action > abscisic acid > perception and signalling (25); Phytohormone action > abscisic acid > conjugation and degradation (5); Phytohormone action > abscisic acid > transport (1)

Phytohormone action > abscisic acid > biosynthesis (15):
Zjn_sc00005.1.g07040.1.sm.mkhc, Zjn_sc00013.1.g06690.1.sm.mkhc, Zjn_sc00013.1.g08010.1.am.mk, Zjn_sc00014.1.g06920.1.sm.mkhc, Zjn_sc00014.1.g08140.1.am.mk, Zjn_sc00019.1.g03260.1.am.mk, Zjn_sc00030.1.g03370.1.sm.mkhc, Zjn_sc00043.1.g00080.1.sm.mkhc, Zjn_sc00058.1.g01370.1.sm.mkhc, Zjn_sc00065.1.g01090.1.am.mk, Zjn_sc00086.1.g00750.1.sm.mkhc, Zjn_sc00086.1.g00760.1.sm.mkhc, Zjn_sc00088.1.g01080.1.sm.mk, Zjn_sc00105.1.g00930.1.am.mk, Zjn_sc07409.1.g00010.1.am.mk

Phytohormone action > abscisic acid > perception and signalling (25):
- Zjn_sc00001.1.g09250.1.sm.mk
- Zjn_sc00002.1.g04860.1.am.mk
- Zjn_sc00003.1.g05170.1.sm.mkhc
- Zjn_sc00004.1.g09120.1.am.mkhc
- Zjn_sc00009.1.g07880.1.sm.mk
- Zjn_sc00012.1.g00250.1.sm.mkhc
- Zjn_sc00012.1.g07000.1.am.mk
- Zjn_sc00016.1.g02200.1.sm.mkhc
- Zjn_sc00021.1.g00410.1.sm.mk
- Zjn_sc00023.1.g02190.1.sm.mkhc
- Zjn_sc00025.1.g04820.1.am.mk
- Zjn_sc00027.1.g03340.1.am.mkhc
- Zjn_sc00035.1.g01030.1.am.mk
- Zjn_sc00036.1.g03680.1.sm.mkhc
- Zjn_sc00039.1.g02380.1.sm.mkhc
- Zjn_sc00045.1.g00350.1.am.mk
- Zjn_sc00047.1.g01570.1.sm.mkhc
- Zjn_sc00047.1.g02540.1.am.mk
- Zjn_sc00057.1.g01310.1.sm.mkhc
- Zjn_sc00064.1.g00130.1.sm.mk
- Zjn_sc00069.1.g03270.1.sm.mk
- Zjn_sc00086.1.g00280.1.sm.mkhc
- Zjn_sc00092.1.g00940.1.sm.mkhc
- Zjn_sc00138.1.g00270.1.sm.mkhc
- Zjn_sc02708.1.g00010.1.am.mk

Phytohormone action > abscisic acid > conjugation and degradation (5):
- Zjn_sc00007.1.g07650.1.sm.mkhc
- Zjn_sc00015.1.g03450.1.am.mk
- Zjn_sc00018.1.g03610.1.sm.mkhc
- Zjn_sc00022.1.g04060.1.sm.mkhc
- Zjn_sc00039.1.g01140.1.am.mkhc

Phytohormone action > abscisic acid > transport (1):
Zjn_sc00069.1.g02830.1.sm.mkhc
